Molybdopterin biosynthesis in Vibrio aquaticus

Class: Cofactor biosynthesis. Proteins placed by automatic annotation (unreviewed entries).

Member: molybdopterin synthase (EC 2.8.1.12). Genes: moaE (EJ063_17850, A0A432CVG0)
  2 [molybdopterin-synthase sulfur-carrier protein]-C-terminal-Gly-aminoethanethioate + cyclic pyranopterin phosphate + H2O = molybdopterin + 2 [molybdopterin-synthase sulfur-carrier protein]-C-terminal Gly-Gly + 2 H(+) [RHEA:26333]
Member: molybdopterin molybdotransferase (EC 2.10.1.1). Genes: moeA (EJ063_08520, A0A3S0P7J9), EJ063_01305 (A0A432D0P9)
  adenylyl-molybdopterin + molybdate = Mo-molybdopterin + AMP + H(+) [RHEA:35047]
Member: GTP 3',8-cyclase (EC 4.1.99.22). Genes: moaA (EJ063_17830, A0A3S0QBH8)
  GTP + AH2 + S-adenosyl-L-methionine = (8S)-3',8-cyclo-7,8-dihydroguanosine 5'-triphosphate + 5'-deoxyadenosine + L-methionine + A + H(+) [RHEA:49576]
Member: cyclic pyranopterin monophosphate synthase (EC 4.6.1.17). Genes: moaC (EJ063_17840, A0A432CSL2)
  (8S)-3',8-cyclo-7,8-dihydroguanosine 5'-triphosphate = cyclic pyranopterin phosphate + diphosphate [RHEA:49580]
Other members. Genes: moaB (EJ063_17835, A0A3S0P497), EJ063_17845 (A0A432CU98)
